A KEGG organism pathway
Organism: Flagellimonas cixiensis (Prokaryotes > Bacteria > Bacteroidota > Flagellimonas)
Projected from a reference pathway through KEGG orthologs, so not all of it need apply to this organism.
Only part of this genome's gene assignments is listed here.

[Genes]
- metH (ABT310_09430): 5-methyltetrahydrofolate--homocysteine methyltransferase [K00548; EC 2.1.1.13]
- glyA (ABT310_14840): glycine hydroxymethyltransferase [K00600; EC 2.1.2.1]

The pathway described above: Folate transport and metabolism - Flagellimonas cixiensis
KEGG pathway fcx04981
Class: Organismal Systems > Digestive system
